Pathway: Biosynthesis of enediyne antibiotics - Vibrio alfacsensis
KEGG pathway vaf01059
Organism: Vibrio alfacsensis (Prokaryotes > Bacteria > other Gammaproteobacteria > Vibrio)
The steps and any description are KEGG's general ones. This genome's genes are matched to them by orthology.
Class: Metabolism > Metabolism of terpenoids and polyketides

[Genes]
  D1115_22200: alpha/beta fold hydrolase [K21159]
